Organism: Triticum spelta subsp. spelta

Inferred computationally, by protein orthology, from the curated rice pathway; names of forms and residue numbers follow that pathway's proteins.

Steps (the source gives no order; links and order are inferred where one step's product is used by another):

Step 1: (1->4)-beta-D-glucan + UDP-xyl -> GXGG xyloglucan + UDP
Equation: (1->4)-beta-D-glucan + UDP-Xyl => GXGG xyloglucan + UDP
Compartment: Golgi lumen
Where:
  UDP-Xyl = UDP-alpha-D-xylose(2-)
  GXGG xyloglucan = GXGG xylogulcan
Leads to: step 2

Step 2: UDP-xyl + GXGG xyloglucan -> XXXG xyloglucan + UDP
Equation: 2 UDP-Xyl + GXGG xyloglucan => XXXG xyloglucan + 2 H+ + 2 UDP
Compartment: Golgi lumen
Enzyme or catalyst: Xyloglucan Xylosyl transferase, xyloglucan 6-xylosyltransferase activity (EC 2.4.2.39)
Where:
  XXXG xyloglucan = XXXG xylogulcan
  Xyloglucan Xylosyl transferase = any of Homologues of Xyloglucan Xylosyl transferase (LOC_Os02g49140), Homologues of Xyloglucan Xylosyl transferase (LOC_Os11g34390), Homologues of Xyloglucan Xylosyl transferase (LOC_Os12g05380), Homologues of Xyloglucan Xylosyl transferase (LOC_Os02g32750), Homologues of Xyloglucan xylosyl transferase (LOC_Os03g19310), Homologues of Xyloglucan xylosyl transferase (LOC_Os03g19330)
  Homologues of Xyloglucan Xylosyl transferase (LOC_Os02g49140) = any of TraesTSP6B01G338700, TraesTSP6D01G283000, TraesTSP6A01G267900
  Homologues of Xyloglucan Xylosyl transferase (LOC_Os11g34390) = any of TraesTSP6B01G084300, TraesTSP5A01G587100, TraesTSP4B01G420500, TraesTSP4D01G407400
  Homologues of Xyloglucan Xylosyl transferase (LOC_Os12g05380) = any of TraesTSP5A01G138300, TraesTSP5D01G150900, TraesTSP5B01G140900
  Homologues of Xyloglucan Xylosyl transferase (LOC_Os02g32750) = any of TraesTSP6D01G191000, TraesTSP6B01G232700, TraesTSP6A01G174300
  Homologues of Xyloglucan xylosyl transferase (LOC_Os03g19310) = any of TraesTSP4A01G124300, TraesTSP4D01G199400
  Homologues of Xyloglucan xylosyl transferase (LOC_Os03g19330) = any of TraesTSP4A01G124000, TraesTSP4B01G199500, TraesTSP7D01G482500, TraesTSP7A01G488600, TraesTSP4D01G199500
Leads to: step 3

Step 3: XXXG xyloglucan + UDP-Gal -> XXLG xyloglucan + UDP
Equation: XXXG xyloglucan + UDP-Gal => XXLG xyloglucan + UDP
Compartment: Golgi lumen
Enzyme or catalyst: Homologues of Xyloglucan galactosyl transferase (LOC_Os03g05110), hexosyltransferase activity (EC 2.4.1)
Where:
  UDP-Gal = UDP-alpha-D-galactose(2-)
  XXLG xyloglucan = XXLG xylogulcan
  Homologues of Xyloglucan galactosyl transferase (LOC_Os03g05110) = any of TraesTSP4A01G397500, TraesTSP4B01G330000, TraesTSP4D01G326200

Step 4: XLLG xyloglucan + GDP-fuc -> XLFG xyloglucan + GDP
Equation: XLLG xyloglucan + GDP-Fuc => XLFG xyloglucan + GDP + H+
Compartment: Golgi lumen
Enzyme or catalyst: alpha-1,2-fucosyltransferase, 3-galactosyl-N-acetylglucosaminide 4-alpha-L-fucosyltransferase activity (EC 2.4.1.65)
Where:
  XLLG xyloglucan = XLLG xylogulcan
  GDP-Fuc = GDP-beta-L-fucose(2-)
  XLFG xyloglucan = XLFG xylogulcan
  alpha-1,2-fucosyltransferase = any of Homologues of alpha-1,2-fucosyltransferase (LOC_Os02g52630), Homologues of alpha-1,2-fucosyltransferase (LOC_Os02g52640), Homologues of Xyloglucan galactosyl transferase (LOC_Os03g05110), Homologues of alpha-1,2-fucosyltransferase (LOC_Os06g10930), Homologues of alpha-1,2-fucosyltransferase (LOC_Os06g10960), Homologues of alpha-1,2-fucosyltransferase (LOC_Os08g24750), Homologues of alpha-1,2-fucosyltransferase (LOC_Os09g28460)
  Homologues of alpha-1,2-fucosyltransferase (LOC_Os02g52630) = any of TraesTSP6B01G376700, TraesTSP6D01G318100, TraesTSP6A01G302900
  Homologues of alpha-1,2-fucosyltransferase (LOC_Os02g52640) = any of TraesTSP6D01G317600, TraesTSP6B01G376200, TraesTSP6A01G302400
  Homologues of alpha-1,2-fucosyltransferase (LOC_Os06g10930) = any of TraesTSP7B01G078900, TraesTSP7A01G185600, TraesTSP7A01G185700, TraesTSP7D01G192700, TraesTSP7B01G078800, TraesTSP7D01G192800
  Homologues of alpha-1,2-fucosyltransferase (LOC_Os06g10960) = any of TraesTSP7D01G193000, TraesTSP7A01G185800, TraesTSP7B01G079000
  Homologues of alpha-1,2-fucosyltransferase (LOC_Os08g24750) = any of TraesTSP7A01G131200, TraesTSP7B01G078700, TraesTSP7D01G192900, TraesTSP7D01G137300, TraesTSP7A01G131500
  Homologues of alpha-1,2-fucosyltransferase (LOC_Os09g28460) = any of TraesTSP5D01G265000, TraesTSP5B01G257300, TraesTSP5A01G250000

Members (46): TraesTSP4A01G124000, TraesTSP4A01G124300, TraesTSP4A01G397500, TraesTSP4B01G199500, TraesTSP4B01G330000, TraesTSP4B01G420500, TraesTSP4D01G199400, TraesTSP4D01G199500, TraesTSP4D01G326200, TraesTSP4D01G407400, TraesTSP5A01G138300, TraesTSP5A01G250000, TraesTSP5A01G587100, TraesTSP5B01G140900, TraesTSP5B01G257300, TraesTSP5D01G150900, TraesTSP5D01G265000, TraesTSP6A01G174300, TraesTSP6A01G267900, TraesTSP6A01G302400, TraesTSP6A01G302900, TraesTSP6B01G084300, TraesTSP6B01G232700, TraesTSP6B01G338700, TraesTSP6B01G376200, TraesTSP6B01G376700, TraesTSP6D01G191000, TraesTSP6D01G283000, TraesTSP6D01G317600, TraesTSP6D01G318100, TraesTSP7A01G131200, TraesTSP7A01G131500, TraesTSP7A01G185600, TraesTSP7A01G185700, TraesTSP7A01G185800, TraesTSP7A01G488600, TraesTSP7B01G078700, TraesTSP7B01G078800, TraesTSP7B01G078900, TraesTSP7B01G079000, TraesTSP7D01G137300, TraesTSP7D01G192700, TraesTSP7D01G192800, TraesTSP7D01G192900, TraesTSP7D01G193000, TraesTSP7D01G482500

Pathway: Xyloglucan biosynthesis
Plant Reactome R-TSP-5655101; GO: xyloglucan biosynthetic process (GO:0009969)

Part of: Carbohydrate metabolism